Organism: Arabidopsis halleri
Source: PlantRegMap
Method: promoter scan with the factor's binding motif, no further support

Genes with the motif in their promoter (179):
Araha.0097s0005, Araha.0238s0004, Araha.0246s0003, Araha.0374s0006, Araha.0396s0001, Araha.0510s0003, Araha.0525s0009, Araha.0643s0001, Araha.0661s0003, Araha.0838s0016, Araha.0859s0002, Araha.10135s0004, Araha.10232s0001, Araha.10369s0003, Araha.10959s0002, Araha.11024s0005, Araha.1159s0007, Araha.11756s0120, Araha.11756s0194, Araha.12093s0003, Araha.12210s0014, Araha.12210s0016, Araha.12285s0003, Araha.12289s0003, Araha.12291s0006,
Araha.12450s0006, Araha.1252s0013, Araha.12632s0009, Araha.1295s0020, Araha.1323s0004, Araha.1323s0005, Araha.13360s0008, Araha.13387s0001, Araha.13527s0001, Araha.13706s0002, Araha.13949s0008, Araha.1407s0009, Araha.14227s0010, Araha.1435s0013, Araha.14387s0014, Araha.14574s0004, Araha.14813s0015, Araha.14948s0001, Araha.15288s0003, Araha.1578s0019, Araha.1584s0001, Araha.16498s0001, Araha.16799s0002, Araha.16804s0004, Araha.17461s0005,
Araha.17461s0006, Araha.17510s0004, Araha.17851s0001, Araha.18229s0006, Araha.18459s0017, Araha.18775s0003, Araha.18775s0004, Araha.18811s0001, Araha.18811s0002, Araha.19066s0004, Araha.19157s0013, Araha.1971s0013, Araha.19901s0001, Araha.19997s0001, Araha.20926s0004, Araha.21185s0007, Araha.2124s0007, Araha.21343s0001, Araha.2177s0014, Araha.2190s0002, Araha.2210s0003, Araha.22350s0001, Araha.22556s0009, Araha.22585s0002, Araha.2258s0002,
Araha.23368s0001, Araha.23986s0001, Araha.24227s0004, Araha.2466s0004, Araha.25108s0002, Araha.26942s0009, Araha.27544s0003, Araha.2754s0001, Araha.2755s0003, Araha.27633s0001, Araha.2779s0007, Araha.27966s0002, Araha.28434s0003, Araha.2878s0017, Araha.28802s0002, Araha.28977s0001, Araha.2901s0002, Araha.29161s0001, Araha.29348s0001, Araha.29758s0002, Araha.29796s0002, Araha.3144s0001, Araha.31673s0004, Araha.3179s0005, Araha.31859s0001,
Araha.3205s0010, Araha.32332s0002, Araha.32749s0001, Araha.3362s0004, Araha.33992s0003, Araha.3403s0021, Araha.34277s0001, Araha.34695s0003, Araha.35043s0002, Araha.35304s0001, Araha.3550s0001, Araha.36627s0003, Araha.3691s0001, Araha.3727s0001, Araha.37774s0001, Araha.3802s0002, Araha.3842s0003, Araha.39079s0002, Araha.3975s0002, Araha.3975s0004, Araha.40371s0001, Araha.4197s0008, Araha.4197s0022, Araha.4309s0003, Araha.4309s0016,
Araha.43517s0001, Araha.43843s0003, Araha.43982s0003, Araha.43982s0007, Araha.4507s0009, Araha.4507s0010, Araha.46337s0001, Araha.46620s0001, Araha.4747s0004, Araha.4747s0005, Araha.48580s0001, Araha.49900s0001, Araha.5140s0002, Araha.51484s0001, Araha.5271s0004, Araha.5344s0001, Araha.5366s0002, Araha.5366s0008, Araha.5498s0020, Araha.5551s0002, Araha.5551s0003, Araha.55613s0001, Araha.5749s0002, Araha.57632s0001, Araha.5826s0009,
Araha.5854s0001, Araha.5854s0002, Araha.5855s0005, Araha.60507s0004, Araha.60507s0005, Araha.6333s0002, Araha.64546s0001, Araha.64645s0001, Araha.65784s0001, Araha.6604s0007, Araha.6832s0004, Araha.6840s0003, Araha.6915s0005, Araha.6954s0002, Araha.7109s0016, Araha.7188s0001, Araha.7395s0006, Araha.7406s0006, Araha.7802s0002, Araha.8148s0005, Araha.8400s0007, Araha.8703s0009, Araha.8818s0006, Araha.9087s0013, Araha.9436s0002,
Araha.9462s0006, Araha.9823s0001, Araha.9897s0002, Araha.9925s0011

Regulon: Araha.10825s0001 targets
